Organism: Beta vulgaris subsp. vulgaris
Source: MapMan bin assignment (MapMan store resource 534)

Genes assigned to this bin (3):
- bv3_061580_fxmt
- bv7_172310_gyjn
- bv8_198290_mtkj

MapMan bin: Cytoskeleton organisation > microfilament network > actin polymerisation > villin actin-crosslinking factor
Identifier: 20.2.2.5
Parent bin: Cytoskeleton organisation > microfilament network > actin polymerisation
